Exchange and demand reactions in Amylolactobacillus amylotrophicus DSM 20534
Subsystem of Lactobacillus amylotrophicus DSM 20534 (Tjmoutinho/Lactobacillus), a genome-scale metabolic model of Amylolactobacillus amylotrophicus DSM 20534. It holds 87 reactions.

Boundary reactions, extracellular, both ways: L-methionine R-oxide; Pb; L-alanylglycine; ala-L-Thr-L; PPi; H+; ala-L-glu-L; Salicin; Cd2+; GLUM; D-Fructose; H2O; Cu2+; D-Mannitol; Cys-Gly; Maltose; Glycerol; Gly-Met; Phosphate; L-Methionine; Zn2+; ala-L-asp-L; Sucrose; Dulcose; Gly-Phe; D-Methionine; N-Acetyl-D-glucosamine; Butyro-betaine; Gly-Cys; Ursin; XAN; Gly-Gln; Sorbitol; Mg; D-Mannose; BET; Gly-Tyr; fe3; Na+; Mn2+; Co2+; ARSENOBETAINE; L-Methionine S-oxide; Hg2+; Ala-Leu; gly-asp-L; D-Glucose; TRHL; HYXN; crotonobetaine; gly-pro-L; Gly-Leu; O2; gly-glu-L; Ala-Gln; Uracil; met-L-ala-L; gly-asn-L; Ala-His; CELB; CO2; Riboflavin; Menaquinone 7; Dephospho-CoA; Guanosine; GTP; Adenosine; Cl-; meso-2,6-Diaminopimelate; Putrescine; L-Tryptophan; L-Lysine; CoA; Folate; Sulfate; NH3; K+; L-Valine; Ca2+; Thiamin; L-Isoleucine; ocdca; L-Arginine; NADP; Heme; Spermidine.
Boundary reactions, cytosol, both ways: Biomass.